allMatrix (Yeast-Species-GEMs, otherchanges): Biosynthesis of antibiotics (part 1 of 2)
Organism: Saccharomyces cerevisiae S288C
282 reactions and 205 genes.

reaction | equation | compartment | EC | gene rule | PMID
r_0020: 2-deoxy-D-arabino-heptulosonate 7-phosphate synthetase | D-erythrose 4-phosphate + H2O + phosphoenolpyruvate → 7-phospho-2-dehydro-3-deoxy-D-arabino-heptonic acid + phosphate | mitochondrion | 2.5.1.54 | ARO3 or ARO4 | -
r_0029: 2-oxo-4-methyl-3-carboxypentanoate decarboxylation | (2S)-2-isopropyl-3-oxosuccinate + H+ → 4-methyl-2-oxopentanoate + CO2 | cytoplasm | 2.6.1.42 | BAT1 | -
r_0072: 4-methyl-2-oxopentanoate decarboxylase | 4-methyl-2-oxopentanoate + H+ → 3-methylbutanal + CO2 | cytoplasm | 4.1.1.- | THI3 | -
r_0179: aldehyde dehydrogenase (isoamyl alcohol, NAD) | 3-methylbutanal + H+ + NADH → isoamylol + NAD | cytoplasm | 1.1.1.-, 1.1.1.1, 1.1.1.284 | ADH3 or SFA1 | -
r_0181: aldehyde dehydrogenase (isoamyl alcohol, NADP) | 3-methylbutanal + H+ + NADPH → isoamylol + NADP(+) | cytoplasm | 1.1.1.2 | ADH7 | -
r_0173: aldehyde dehydrogenase (acetaldehyde, NADP) | acetaldehyde + H2O + NADP(+) → acetate + 2 H+ + NADPH | cytoplasm | 1.2.1.4 | ALD5 | -
r_0112: acetyl-CoA synthetase | acetate + ATP + CoA → acetyl-CoA + AMP + diphosphate | cytoplasm | 6.2.1.1 | ACS1 | -
r_0103: acetyl-CoA C-acetyltransferase | 2 acetyl-CoA ⇌ acetoacetyl-CoA + CoA | cytoplasm | 2.3.1.9 | ERG10 | -
r_0559: hydroxymethylglutaryl CoA synthase | acetoacetyl-CoA + acetyl-CoA + H2O → 3-hydroxy-3-methylglutaryl-CoA + CoA + H+ | cytoplasm | 2.3.3.10 | ERG13 | -
r_0558: hydroxymethylglutaryl CoA reductase | 3-hydroxy-3-methylglutaryl-CoA + 2 H+ + 2 NADPH → (R)-mevalonate + CoA + 2 NADP(+) | cytoplasm | 1.1.1.34 | HMG1 | -
r_0735: mevalonate kinase (atp) | (R)-mevalonate + ATP → (R)-5-phosphomevalonic acid + ADP + H+ | cytoplasm | 2.7.1.36 | ERG12 | -
r_0904: phosphomevalonate kinase | (R)-5-phosphomevalonic acid + ATP → (R)-5-diphosphomevalonic acid + ADP | cytoplasm | 2.7.4.2 | ERG8 | -
r_0739: mevalonate pyrophoshate decarboxylase | (R)-5-diphosphomevalonic acid + ATP → ADP + CO2 + isopentenyl diphosphate + phosphate | cytoplasm | 4.1.1.33 | MVD1 | -
r_0355: dimethylallyltranstransferase | isopentenyl diphosphate + prenyl diphosphate(3-) → diphosphate + geranyl diphosphate | cytoplasm | 2.5.1.1, 2.5.1.10 | ERG20 | -
r_0462: geranyltranstransferase | geranyl diphosphate + isopentenyl diphosphate → farnesyl diphosphate + diphosphate | cytoplasm | 2.5.1.1, 2.5.1.10 | ERG20 | -
r_0373: farnesyltranstransferase | farnesyl diphosphate + isopentenyl diphosphate → geranylgeranyl diphosphate + diphosphate | cytoplasm | 2.5.1.-, 2.5.1.1, 2.5.1.10, 2.5.1.29 | BTS1 | -
r_1012: squalene synthase | 2 farnesyl diphosphate + H+ + NADPH → 2 diphosphate + NADP(+) + squalene | cytoplasm | 2.5.1.21 | ERG9 | -
r_0177: aldehyde dehydrogenase (indole-3-acetaldehyde, NADP) | H2O + indol-3-ylacetaldehyde + NADP(+) → 2 H+ + indole-3-acetate + NADPH | cytoplasm | 1.2.1.4 | ALD5 | -
r_0234: C-3 sterol dehydrogenase | NADP(+) + zymosterol intermediate 1c → CO2 + H+ + NADPH + zymosterol intermediate 2 | cytoplasm | 1.1.1.170 | ERG26 | -
r_0237: C-3 sterol keto reductase (zymosterol) | H+ + NADPH + zymosterol intermediate 2 → NADP(+) + zymosterol | cytoplasm | 1.1.1.270 | ERG27 | -
r_0466: glucose 6-phosphate dehydrogenase | D-glucose 6-phosphate + NADP(+) → 6-O-phosphono-D-glucono-1,5-lactone + H+ + NADPH | cytoplasm | 1.1.1.49 | ZWF1 | -
r_0091: 6-phosphogluconolactonase | 6-O-phosphono-D-glucono-1,5-lactone + H2O → 6-phospho-D-gluconate + H+ | cytoplasm | 3.1.1.31 | SOL4 | -
r_0889: phosphogluconate dehydrogenase | 6-phospho-D-gluconate + NADP(+) → CO2 + D-ribulose 5-phosphate + NADPH | cytoplasm | 1.1.1.44 | GND2 or yHMPu5000034631_Martiniozyma_abiesophila@Seq_8212 or Metschnikowia_mauinuiana@Seq_1166 or yHMPu5000035684_Kloeckera_hatyaiensis@Seq_2575 or Metschnikowia_santaceciliae@Seq_821 or Metschnikowia_cerradonensis@Seq_557 or Saitoella_complicata@Seq_1191 or yHMPu5000035274_Wickerhamomyces_alni@Seq_4229 | -
r_0982: ribose-5-phosphate isomerase | D-ribulose 5-phosphate ⇌ ribose-5-phosphate | cytoplasm | 5.3.1.6 | RKI1 | -
r_0907: phosphopentomutase | alpha-D-ribose 1-phosphate(2-) ⇌ ribose-5-phosphate | cytoplasm | 5.4.2.2, 5.4.2.7 | PGM1 or PRM15 | -
r_0916: phosphoribosylpyrophosphate synthetase | ATP + ribose-5-phosphate → AMP + H+ + PRPP | cytoplasm | 2.7.6.1 | (PRS1 and PRS4) or (PRS1 and PRS3) or (PRS4 and PRS5) | -
r_0202: anthranilate phosphoribosyltransferase | anthranilate + PRPP → diphosphate + N-(5-phospho-beta-D-ribosyl)anthranilate | cytoplasm | 2.4.2.18 | TRP4 | -
r_0913: phosphoribosylanthranilate isomerase | N-(5-phospho-beta-D-ribosyl)anthranilate → 1-(2-carboxyphenylamino)-1-deoxy-D-ribulose 5-phosphate | cytoplasm | 5.3.1.24 | TRP1 | -
r_0566: indole-3-glycerol-phosphate synthase | 1-(2-carboxyphenylamino)-1-deoxy-D-ribulose 5-phosphate + H+ → 1-C-(indol-3-yl)glycerol 3-phosphate + CO2 + H2O | cytoplasm | 4.1.1.48, 4.1.3.27 | TRP3 | -
r_1055: tryptophan synthase (indoleglycerol phosphate) | 1-C-(indol-3-yl)glycerol 3-phosphate + L-serine → glyceraldehyde 3-phosphate + H2O + L-tryptophan | cytoplasm | 4.2.1.20 | TRP5 | -
r_0450: fructose-bisphosphate aldolase | D-fructose 1,6-bisphosphate ⇌ dihydroxyacetone phosphate + glyceraldehyde 3-phosphate | cytoplasm | 4.1.2.13 | FBA1 | -
r_0322: D-fructose 1-phosphate D-glyceraldehyde-3-phosphate-lyase | D-fructose 1-phosphate ⇌ D-glyceraldehyde + dihydroxyacetone phosphate | cytoplasm | 4.1.2.13 | FBA1 | -
r_0990: sedoheptulose 1,7-bisphosphate D-glyceraldehyde-3-phosphate-lyase | sedoheptulose 1,7-bisphosphate ⇌ D-erythrose 4-phosphate + dihydroxyacetone phosphate | cytoplasm | 4.1.2.13 | FBA1 | -
r_0042: 3-deoxy-D-arabino-heptulosonate 7-phosphate synthetase | D-erythrose 4-phosphate + H2O + phosphoenolpyruvate → 7-phospho-2-dehydro-3-deoxy-D-arabino-heptonic acid + phosphate | cytoplasm | 2.5.1.54 | ARO4 or ARO3 | -
r_0040: 3-dehydroquinate synthase | 7-phospho-2-dehydro-3-deoxy-D-arabino-heptonic acid → 3-dehydroquinate + phosphate | cytoplasm | 1.1.1.25, 2.5.1.19, 2.7.1.71, 4.2.1.10, 4.2.3.4 | ARO1 | -
r_0039: 3-dehydroquinate dehydratase | 3-dehydroquinate → 3-dehydroshikimate + H2O | cytoplasm | 1.1.1.25, 2.5.1.19, 2.7.1.71, 4.2.1.10, 4.2.3.4 | ARO1 | -
r_0996: shikimate dehydrogenase | 3-dehydroshikimate + H+ + NADPH → NADP(+) + shikimate | cytoplasm | 1.1.1.25, 2.5.1.19, 2.7.1.71, 4.2.1.10, 4.2.3.4 | ARO1 | -
r_0659: isocitrate dehydrogenase (NADP) | isocitrate + NADP(+) → 2-oxoglutarate + CO2 + NADPH | cytoplasm | 1.1.1.42 | IDP1 | -
r_0018: 2-aminoadipate transaminase | 2-oxoadipic acid + L-glutamate ⇌ 2-oxoglutarate + L-2-aminoadipate | cytoplasm | 2.6.1.39, 2.6.1.57, 2.6.1.7 | YER152C or ARO8 or BNA3 | -
r_0216: aspartate transaminase | 2-oxoglutarate + L-aspartate ⇌ L-glutamate + oxaloacetate | cytoplasm | 2.6.1.1 | AAT2 or yHMPu5000034594_Starmera_quercuum@Seq_2191 or Xylona_heveae@Seq_4067 or AAT1 or yHMPu5000035261_Candida_ponderosae@Seq_4094 | -
r_0468: glutamate 5-kinase | ATP + L-glutamate → ADP + L-gamma-glutamyl phosphate | cytoplasm | 2.7.2.11 | PRO1 | -
r_0473: glutamate-5-semialdehyde dehydrogenase | H+ + L-gamma-glutamyl phosphate + NADPH → L-glutamic 5-semialdehyde + NADP(+) + phosphate | cytoplasm | 1.2.1.41 | PRO2 | -
r_0939: prephenate dehydrogenase (NADP) | NADP(+) + prephenate → 3-(4-hydroxyphenyl)pyruvate + CO2 + NADPH | cytoplasm | 1.3.1.13 | TYR1 | -
r_1063: tyrosine transaminase | 3-(4-hydroxyphenyl)pyruvate + L-glutamate ⇌ 2-oxoglutarate + L-tyrosine | cytoplasm | 2.6.1.39, 2.6.1.57 | ARO8 | -
r_0472: glutamate synthase (NADH2) | 2-oxoglutarate + H+ + L-glutamine + NADH → 2 L-glutamate + NAD | cytoplasm | 1.4.1.14 | GLT1 | -
r_0538: histidinol-phosphate transaminase | 3-(imidazol-4-yl)-2-oxopropyl dihydrogen phosphate + L-glutamate → 2-oxoglutarate + L-histidinol phosphate | cytoplasm | 2.6.1.9 | HIS5 | -
r_0663: isoleucine transaminase | 2-oxoglutarate + L-isoleucine ⇌ (S)-3-methyl-2-oxopentanoate + L-glutamate | cytoplasm | 2.6.1.42 | BAT1 | -
r_0064: 3-methyl-2-oxopentanoate decarboxylase | (S)-3-methyl-2-oxopentanoate + H+ → 2-methylbutanal + CO2 | cytoplasm | 4.1.1.-, 4.1.1.1, 4.1.1.43, 4.1.1.74 | THI3 | -
r_0166: aldehyde dehydrogenase (2-methylbutanol, NAD) | 2-methylbutanal + H+ + NADH → 2-methylbutanol + NAD | cytoplasm | 1.1.1.-, 1.1.1.1, 1.1.1.284 | ADH3 or SFA1 | -
r_0168: aldehyde dehydrogenase (2-methylbutanol, NADP) | 2-methylbutanal + H+ + NADPH → 2-methylbutanol + NADP(+) | cytoplasm | 1.1.1.-, 1.1.1.2 | ADH7 or GCY1 | -
r_0699: leucine transaminase | 2-oxoglutarate + L-leucine ⇌ 4-methyl-2-oxopentanoate + L-glutamate | cytoplasm | 2.6.1.42 | BAT1 | -
r_0851: phenylalanine transaminase | 2-oxoglutarate + L-phenylalanine ⇌ keto-phenylpyruvate + L-glutamate | cytoplasm | 2.6.1.39, 2.6.1.57 | ARO8 | -
r_2117: phenylalanine transaminase | L-phenylalanine + pyruvate ⇌ keto-phenylpyruvate + L-alanine | cytoplasm | 2.6.1.57, 2.6.1.7 | ARO9 | -
r_2118: tryptophan transaminase | keto-phenylpyruvate + L-tryptophan → indole-3-pyruvate + L-phenylalanine | cytoplasm | 2.6.1.57, 2.6.1.7 | ARO9 | -
r_0567: indole-3-pyruvate decarboxylase | H+ + indole-3-pyruvate → CO2 + indol-3-ylacetaldehyde | cytoplasm | 4.1.1.-, 4.1.1.1, 4.1.1.43, 4.1.1.74 | THI3 | -
r_0186: aldehyde dehydrogenase (tryptophol, NAD) | H+ + indol-3-ylacetaldehyde + NADH → NAD + tryptophol | cytoplasm | 1.1.1.-, 1.1.1.1, 1.1.1.284 | ADH3 or SFA1 | -
r_0156: alanine glyoxylate aminotransferase | glyoxylate + L-alanine → L-glycine + pyruvate | cytoplasm | 2.6.1.44 | AGX1 | -
r_0502: glycine hydroxymethyltransferase | L-serine + THF ⇌ 5,10-methylenetetrahydrofolate + H2O + L-glycine | cytoplasm | 2.1.2.1 | SHM1 | -
r_0914: phosphoribosylglycinamidine synthetase | 5-phosphoribosylamine + ATP + L-glycine → 5-phospho-ribosyl-glycineamide + ADP + H+ + phosphate | cytoplasm | 6.3.3.1, 6.3.4.13 | ADE57 | -
r_0499: glycinamide ribotide transformylase | 10-formyl-THF + 5-phospho-ribosyl-glycineamide → 5'-phosphoribosyl-N-formylglycineamide + H+ + THF | cytoplasm | 2.1.2.2 | ADE8 | -
r_0079: 5'-phosphoribosylformyl glycinamidine synthetase | 5'-phosphoribosyl-N-formylglycineamide + ATP + H2O + L-glutamine → 5'-phosphoribosyl-N-formylglycineamidine + ADP + H+ + L-glutamate + phosphate | cytoplasm | 6.3.5.3 | ADE6 | -
r_0855: phopshoribosylaminoimidazole synthetase | 5'-phosphoribosyl-N-formylglycineamidine + ATP → 5'-phosphoribosyl-5-aminoimidazole + ADP + 2 H+ + phosphate | cytoplasm | 6.3.3.1, 6.3.4.13 | ADE57 | -
r_0918: phosphoserine transaminase | 3-phospho-hydroxypyruvate + L-glutamate → 2-oxoglutarate + 3-phospho-serine | cytoplasm | 2.6.1.52 | SER1 | -
r_0681: L-erythro-4-hydroxyglutamate:2-oxoglutarate aminotransferase | 2-oxoglutarate + erythro-4-hydroxy-L-glutamic acid → 4-hydroxy-2-oxoglutarate + L-glutamate | cytoplasm | 2.6.1.1 | AAT2 | -
r_0989: saccharopine dehydrogenase (NADP, L-glutamate forming) | H+ + L-allysine + L-glutamate + NADPH → H2O + L-saccharopine + NADP(+) | cytoplasm | 1.5.1.10 | LYS9 | -
r_0988: saccharopine dehydrogenase (NAD, L-lysine forming) | H2O + L-saccharopine + NAD → 2-oxoglutarate + H+ + L-lysine + NADH | cytoplasm | 1.5.1.7 | LYS1 | -
r_0819: ornithine transaminase | 2-oxoglutarate + ornithine → L-glutamate + L-glutamic 5-semialdehyde | cytoplasm | 2.6.1.13 | CAR2 | -
r_1087: valine transaminase | 2-oxoglutarate + L-valine ⇌ 3-methyl-2-oxobutanoate + L-glutamate | cytoplasm | 2.6.1.42 | BAT1 | -
r_0062: 3-methyl-2-oxobutanoate decarboxylase | 3-methyl-2-oxobutanoate + H+ → CO2 + isobutyraldehyde | cytoplasm | 4.1.1.-, 4.1.1.1, 4.1.1.43, 4.1.1.74 | THI3 | -
r_0182: aldehyde dehydrogenase (isobutyl alcohol, NAD) | H+ + isobutyraldehyde + NADH → isobutanol + NAD | cytoplasm | 1.1.1.-, 1.1.1.1, 1.1.1.284 | ADH3 or SFA1 | -
r_0184: aldehyde dehydrogenase (isobutyl alcohol, NADP) | H+ + isobutyraldehyde + NADPH → isobutanol + NADP(+) | cytoplasm | 1.1.1.2 | ADH7 or yHMPu5000035047_Barnettozyma_pratensis@Seq_382 or Candida_versatilis@Seq_1302 | -
r_1056: tryptophan transaminase | 2-oxoglutarate + L-tryptophan → indole-3-pyruvate + L-glutamate | cytoplasm | 2.6.1.39, 2.6.1.57 | ARO8 or Ascoidea_asiatica@Seq_7284 or yHMPu5000034614_Saturnispora_silvae@Seq_1303 or Aspergillus_nidulans@Seq_6797 | -
r_0917: phosphoserine phosphatase (L-serine) | 3-phospho-serine + H2O → L-serine + phosphate | cytoplasm | 3.1.3.3 | SER2 | -
r_0309: cystathionine beta-synthase | L-homocysteine + L-serine → H2O + L-cystathionine | cytoplasm | 4.2.1.22 | CYS4 | -
r_0310: cystathionine g-lyase | H2O + L-cystathionine → 2-oxobutanoate + ammonium + L-cysteine | cytoplasm | 4.4.1.1 | CYS3 | -
r_0311: cystathionine gamma-synthase | L-cysteine + O-acetyl-L-homoserine → acetate + H+ + L-cystathionine | cytoplasm | 2.5.1.48 | YML082W | -
r_0815: O-succinylhomoserine lyase (L-cysteine) | L-cysteine + O-succinyl-L-homoserine ⇌ H+ + L-cystathionine + succinate | cytoplasm | 4.4.1.1 | YML082W or CYS3 | -
r_0689: L-serine deaminase | L-serine → ammonium + pyruvate | cytoplasm | 4.3.1.17, 4.3.1.19 | CHA1 | -
r_0959: pyruvate decarboxylase | H+ + pyruvate → acetaldehyde + CO2 | cytoplasm | 4.1.1.-, 4.1.1.1, 4.1.1.43, 4.1.1.74 | THI3 | -
r_0095: acetaldehyde condensation | 2 acetaldehyde → (R)-acetoin | cytoplasm | 4.1.1.-, 4.1.1.1, 4.1.1.43, 4.1.1.74 | THI3 | -
r_0960: pyruvate decarboxylase (acetoin-forming) | acetaldehyde + H+ + pyruvate → (R)-acetoin + CO2 | cytoplasm | 4.1.1.-, 4.1.1.1, 4.1.1.43, 4.1.1.74 | THI3 | -
r_2115: alcohol dehydrogenase, (acetaldehyde to ethanol) | acetaldehyde + H+ + NADH → ethanol + NAD | cytoplasm | 1.1.1.1 | ADH3 | -
r_0163: alcohol dehydrogenase (ethanol to acetaldehyde) | ethanol + NAD → acetaldehyde + H+ + NADH | cytoplasm | 1.1.1.1 | ADH3 | -
r_2119: tyrosine transaminase | 3-(4-hydroxyphenyl)pyruvate + L-alanine ⇌ L-tyrosine + pyruvate | cytoplasm | 2.6.1.57, 2.6.1.7 | ARO9 | -
r_0912: phosphoribosylaminoimidazolecarboxamide formyltransferase | 10-formyl-THF + AICAR ⇌ phosphoribosyl-formamido-carboxamide + THF | cytoplasm | 2.1.2.3, 3.5.4.10 | ADE17 | -
r_0570: inosine monophosphate cyclohydrolase | phosphoribosyl-formamido-carboxamide ⇌ H2O + IMP | cytoplasm | 2.1.2.3, 3.5.4.10 | ADE17 | -
r_0714: malate dehydrogenase, cytoplasmic | (S)-malate + NAD ⇌ H+ + NADH + oxaloacetate | cytoplasm | 1.1.1.37 | MDH2 | -
r_0884: phosphoenolpyruvate carboxykinase | ATP + oxaloacetate → ADP + CO2 + phosphoenolpyruvate | cytoplasm | 4.1.1.49 | PCK1 | -
r_0065: 3-phosphoshikimate 1-carboxyvinyltransferase | 3-phosphoshikimic acid + phosphoenolpyruvate → 5-O-(1-carboxyvinyl)-3-phosphoshikimic acid + phosphate | cytoplasm | 1.1.1.25, 2.5.1.19, 2.7.1.71, 4.2.1.10, 4.2.3.4 | ARO1 | -
r_0279: chorismate synthase | 5-O-(1-carboxyvinyl)-3-phosphoshikimic acid → chorismate + phosphate | cytoplasm | 4.2.3.5 | ARO2 | -
r_0203: anthranilate synthase | chorismate + L-glutamine → anthranilate + H+ + L-glutamate + pyruvate | cytoplasm | 4.1.3.27 | TRP2 and TRP3 | -
r_0278: chorismate mutase | chorismate → prephenate | cytoplasm | 5.4.99.5 | ARO7 | -
r_0938: prephenate dehydratase | H+ + prephenate → CO2 + H2O + keto-phenylpyruvate | cytoplasm | 4.2.1.51 | PHA2 | -
r_0366: enolase | 2-phospho-D-glyceric acid ⇌ H2O + phosphoenolpyruvate | cytoplasm | 4.2.1.11 | ERR2 | -
r_0962: pyruvate kinase | ADP + H+ + phosphoenolpyruvate → ATP + pyruvate | cytoplasm | 2.7.1.40 | PYK2 | -
r_0678: L-aminoadipate-semialdehyde dehydrogenase (NADPH) | ATP + H+ + L-2-aminoadipate + NADPH → AMP + diphosphate + L-allysine + NADP(+) | cytoplasm | 1.2.1.31, 1.2.1.95, 2.7.8.7 | LYS2 and LYS5 | -
r_0997: shikimate kinase | ATP + shikimate → 3-phosphoshikimic acid + ADP + H+ | cytoplasm | 1.1.1.25, 2.5.1.19, 2.7.1.71, 4.2.1.10, 4.2.3.4 | ARO1 | -
r_1048: transaldolase | glyceraldehyde 3-phosphate + sedoheptulose 7-phosphate ⇌ D-erythrose 4-phosphate + D-fructose 6-phosphate | cytoplasm | 2.2.1.2 | TAL1 | -
r_1050: transketolase 2 | D-erythrose 4-phosphate + D-xylulose 5-phosphate ⇌ D-fructose 6-phosphate + glyceraldehyde 3-phosphate | cytoplasm | 2.2.1.1 | TKL2 | -
r_0467: glucose-6-phosphate isomerase | D-glucose 6-phosphate ⇌ D-fructose 6-phosphate | cytoplasm | 5.3.1.9 | PGI1 | -
r_0477: glutamine-fructose-6-phosphate transaminase | D-fructose 6-phosphate + L-glutamine → alpha-D-glucosamine 6-phosphate + L-glutamate | cytoplasm | 2.6.1.16 | YMR084W or GFA1 | -
r_0890: phosphoglucosamine mutase | alpha-D-glucosamine 1-phosphate ⇌ alpha-D-glucosamine 6-phosphate | cytoplasm | 5.4.2.3 | PCM1 | -
r_0723: mannose-6-phosphate isomerase | D-mannose 6-phosphate ⇌ D-fructose 6-phosphate | cytoplasm | 5.3.1.8 | PMI40 | -
r_0886: phosphofructokinase | ATP + D-fructose 6-phosphate → ADP + D-fructose 1,6-bisphosphate + H+ | cytoplasm | 2.7.1.11 | PFK1 | -
r_0449: fructose-bisphosphatase | D-fructose 1,6-bisphosphate + H2O → D-fructose 6-phosphate + phosphate | cytoplasm | 3.1.3.11 | FBP1 | -
r_0486: glyceraldehyde-3-phosphate dehydrogenase | glyceraldehyde 3-phosphate + NAD + phosphate ⇌ 1,3-bisphospho-D-glycerate + H+ + NADH | cytoplasm | 1.2.1.12 | TDH2 | -
r_0356: diphosphoglyceromutase | 1,3-bisphospho-D-glycerate ⇌ 2,3-bisphospho-D-glyceric acid + H+ | cytoplasm | 5.4.2.11 | GPM1 | -
r_0892: phosphoglycerate kinase | 1,3-bisphospho-D-glycerate + ADP ⇌ 3-phosphonato-D-glycerate(3-) + ATP | cytoplasm | 2.7.2.3 | PGK1 | -
r_0891: phosphoglycerate dehydrogenase | 3-phosphonato-D-glycerate(3-) + NAD → 3-phospho-hydroxypyruvate + H+ + NADH | cytoplasm | 1.1.1.399, 1.1.1.95 | SER33 or Metschnikowia_hawaiiensis@Seq_593 or Coccidioides_immitis@Seq_418 or yHAB155_Kazachstania_spencerorum@Seq_2282 or yHMPu5000034952_Citeromyces_siamensis@Seq_2485 or Metschnikowia_hawaiiensis@Seq_5071 or yHMPu5000034625_Pichia_kudriavzevii@Seq_4487 or yHMPu5000035695_Hanseniaspora_pseudoguilliermondii@Seq_2158 or yHMPu5000035274_Wickerhamomyces_alni@Seq_5055 or Metschnikowia_borealis@Seq_1508 or Metschnikowia_borealis@Seq_268 | -
r_0893: phosphoglycerate mutase | 3-phosphonato-D-glycerate(3-) ⇌ 2-phospho-D-glyceric acid | cytoplasm | 5.4.2.11 | YOR283W or GPM1 | -
r_1049: transketolase 1 | D-xylulose 5-phosphate + ribose-5-phosphate ⇌ glyceraldehyde 3-phosphate + sedoheptulose 7-phosphate | cytoplasm | 2.2.1.1 | TKL2 | -
r_1054: triose-phosphate isomerase | dihydroxyacetone phosphate ⇌ glyceraldehyde 3-phosphate | cytoplasm | 5.3.1.1 | TPI1 | -
r_0887: phosphofructokinase (s7p) | ATP + sedoheptulose 7-phosphate → ADP + H+ + sedoheptulose 1,7-bisphosphate | cytoplasm | 2.7.1.11 | PFK1 | -
r_2126: sedoheptulose bisphosphatase | sedoheptulose 1,7-bisphosphate → phosphate + sedoheptulose 7-phosphate | cytoplasm | 3.1.3.37 | SHB17 | -
r_0915: phosphoribosylpyrophosphate amidotransferase | H2O + L-glutamine + PRPP → 5-phosphoribosylamine + diphosphate + L-glutamate | cytoplasm | 2.4.2.14 | ADE4 | -
r_0984: ribulose 5-phosphate 3-epimerase | D-ribulose 5-phosphate ⇌ D-xylulose 5-phosphate | cytoplasm | 5.1.3.1 | RPE1 | -
r_0986: S-adenosyl-methionine delta-24-sterol-c-methyltransferase | S-adenosyl-L-methionine + zymosterol → fecosterol + H+ + S-adenosyl-L-homocysteine | cytoplasm | 2.1.1.41 | ERG6 | -
r_0243: C-8 sterol isomerase | fecosterol → episterol | cytoplasm | 5.-.-.- | ERG2 | -
r_0242: C-5 sterol desaturase | episterol + H+ + NADPH + oxygen → ergosta-5,7,24(28)-trien-3beta-ol + 2 H2O + NADP(+) | cytoplasm | 1.14.19.20 | ERG3 | -
r_0233: C-22 sterol desaturase (NADP) | ergosta-5,7,24(28)-trien-3beta-ol + H+ + NADPH + oxygen → ergosta-5,7,22,24(28)-tetraen-3beta-ol + 2 H2O + NADP(+) | cytoplasm | 1.14.19.41 | ERG5 | -
r_0667: isopentenyl-diphosphate D-isomerase | isopentenyl diphosphate ⇌ prenyl diphosphate(3-) | cytoplasm | 5.3.3.2 | IDI1 | -
r_0736: mevalonate kinase (ctp) | (R)-mevalonate + CTP → (R)-5-phosphomevalonic acid + CDP + H+ | cytoplasm | 2.7.1.36 | ERG12 | -
r_0795: nucleoside diphosphate kinase | ATP + CDP → ADP + CTP | cytoplasm | 2.7.4.6 | YNK1 | -
r_0737: mevalonate kinase (gtp) | (R)-mevalonate + GTP → (R)-5-phosphomevalonic acid + GDP + H+ | cytoplasm | 2.7.1.36 | ERG12 | -
r_0738: mevalonate kinase (UTP) | (R)-mevalonate + UTP → (R)-5-phosphomevalonic acid + H+ + UDP | cytoplasm | 2.7.1.36 | ERG12 | -
r_0549: homoserine O-trans-acetylase | acetyl-CoA + L-homoserine → CoA + O-acetyl-L-homoserine | cytoplasm | 2.3.1.31 | MET2 | -
r_0812: O-acetylhomoserine (thiol)-lyase | methanethiol + O-acetyl-L-homoserine → acetate + H+ + L-methionine | cytoplasm | 2.5.1.47, 2.5.1.49 | MET17 | -
r_0813: O-acetylhomoserine (thiol)-lyase | hydrogen sulfide + O-acetyl-L-homoserine → acetate + H+ + L-homocysteine | cytoplasm | 2.5.1.47, 2.5.1.49 | MET17 | -
r_0030: 2-oxo-4-methyl-3-carboxypentanoate decarboxylation | (2S)-2-isopropyl-3-oxosuccinate + H+ → 4-methyl-2-oxopentanoate + CO2 | mitochondrion | 2.6.1.42 | BAT1 | -
r_0700: leucine transaminase | 2-oxoglutarate + L-leucine ⇌ 4-methyl-2-oxopentanoate + L-glutamate | mitochondrion | 2.6.1.42 | BAT1 | -
r_0118: acteylornithine transaminase | 2-acetamido-5-oxopentanoate + L-glutamate → 2-oxoglutarate + N(2)-acetyl-L-ornithine | mitochondrion | 2.6.1.11 | ARG8 | -
r_0664: isoleucine transaminase | 2-oxoglutarate + L-isoleucine ⇌ (S)-3-methyl-2-oxopentanoate + L-glutamate | mitochondrion | 2.6.1.42 | BAT1 | -
r_0217: aspartate transaminase | L-glutamate + oxaloacetate → 2-oxoglutarate + L-aspartate | mitochondrion | 2.6.1.1 | AAT1 | -
r_0682: L-erythro-4-hydroxyglutamate:2-oxoglutarate aminotransferase | 2-oxoglutarate + erythro-4-hydroxy-L-glutamic acid → 4-hydroxy-2-oxoglutarate + L-glutamate | mitochondrion | 2.6.1.1 | AAT1 | -
r_0761: N-acteylglutamate synthase | acetyl-CoA + L-glutamate ⇌ CoA + H+ + N-acetyl-L-glutamate | mitochondrion | 2.3.1.1, 2.3.1.35 | ARG2 or ARG7 | -